Organism: Oryza sativa Japonica Group
Source: MapMan bin assignment (MapMan store resource 541)

Genes assigned to this bin (2):
- LOC4330413 (phosphoribulokinase, chloroplastic)
- LOC9268984 (phosphoribulokinase, chloroplastic)

MapMan bin: Photosynthesis > calvin cycle > phosphoribulokinase (PRK)
Identifier: 1.2.11
Parent bin: Photosynthesis > calvin cycle
